Cofactor and Prosthetic Group Biosynthesis in Rickettsia australis str Cutlack
Subsystem of EMBL GEMs Rickettsia australis str Cutlack, a genome-scale metabolic model of Rickettsia australis str Cutlack. It holds 64 reactions and 38 genes.
The model file names no subsystems; reactions are grouped by the subsystem or pathway that their identifiers have in BiGG, VMH, KEGG or MetaCyc, so a group may be only a fragment of its pathway.

- 4-amino-4-deoxychorismate -> 4-Aminobenzoate + H+ + Pyruvate in the cytosol. 4-aminobenzoate synthase (EC 4.1.3.38), encoded by WP_014412928.1.
- Glyceraldehyde 3-phosphate + H+ + Pyruvate -> CO2 + 1-deoxy-D-xylulose 5-phosphate in the cytosol. 1-deoxy-D-xylulose 5-phosphate synthase (EC 2.2.1.7), no gene assigned.
- 1-deoxy-D-xylulose 5-phosphate + H+ + Nicotinamide adenine dinucleotide phosphate - reduced -> 2-C-methyl-D-erythritol 4-phosphate + Nicotinamide adenine dinucleotide phosphate in the cytosol. 1-deoxy-D-xylulose reductoisomerase (EC 1.1.1.267), no gene assigned.
- 2-C-methyl-D-erythritol 4-phosphate + CTP + H+ -> 4-(cytidine 5'-diphospho)-2-C-methyl-D-erythritol + Diphosphate in the cytosol. 2-C-methyl-D-erythritol 4-phosphate cytidylyltransferase (EC 2.7.7.60), no gene assigned.
- 4-(cytidine 5'-diphospho)-2-C-methyl-D-erythritol + ATP -> 2-phospho-4-(cytidine 5'-diphospho)-2-C-methyl-D-erythritol + ADP + H+ in the cytosol. 4-(cytidine 5'-diphospho)-2-C-methyl-D-erythritol kinase (EC 2.7.1.148), no gene assigned.
- 2-phospho-4-(cytidine 5'-diphospho)-2-C-methyl-D-erythritol -> 2-C-methyl-D-erythritol 2,4-cyclodiphosphate + CMP in the cytosol. 2-C-methyl-D-erythritol 2,4-cyclodiphosphate synthase (EC 4.6.1.12), no gene assigned.
- Dethiobiotin + 2 Sulfur <-> Biotin + Hydrogen sulfide in the cytosol. Biotin synthase (EC 2.8.1.6), no gene assigned.
- ATP + Dihydropteroate + L-Glutamate -> ADP + 7,8-Dihydrofolate + H+ + Phosphate in the cytosol. Dihydrofolate synthase (EC 6.3.2.17), encoded by WP_014412718.1.
- 7,8-Dihydrofolate + H+ + Nicotinamide adenine dinucleotide phosphate - reduced <-> Nicotinamide adenine dinucleotide phosphate + 5,6,7,8-Tetrahydrofolate in the cytosol. Dihydrofolate reductase (EC 1.5.1.3), no gene assigned.
- H+ + 1-hydroxy-2-methyl-2-(E)-butenyl 4-diphosphate + Nicotinamide adenine dinucleotide - reduced -> Dimethylallyl diphosphate + H2O + Nicotinamide adenine dinucleotide in the cytosol. 1-hydroxy-2-methyl-2-(E)-butenyl 4-diphosphate reductase (dmpp) (EC 1.17.1.2), encoded by WP_014412694.1.
- Dimethylallyl diphosphate + Isopentenyl diphosphate -> Geranyl diphosphate + Diphosphate in the cytosol. Dimethylallyltranstransferase (EC 2.5.1.1), encoded by WP_014412651.1.
- Geranyl diphosphate + Isopentenyl diphosphate -> Farnesyl diphosphate + Diphosphate in the cytosol. Geranyltranstransferase (EC 2.5.1.10), encoded by WP_014412651.1.
- Farnesyl diphosphate + H2O + Protoheme -> Heme O + Diphosphate in the cytosol. Heme O synthase (EC 2.5.1.-), encoded by WP_014412899.1.
- Farnesyl diphosphate + 5 Isopentenyl diphosphate -> All-trans-Octaprenyl diphosphate + 5 Diphosphate in the cytosol. Octaprenyl pyrophosphate synthase (EC 2.5.1.90), encoded by WP_014412651.1.
- 1,4-Dihydroxy-2-naphthoate + All-trans-Octaprenyl diphosphate -> 2-Demethylmenaquinone 8 + CO2 + H+ + Diphosphate in the cytosol. 1,4-dihydroxy-2-naphthoate octaprenyltransferase, no gene assigned.
- 4-Hydroxybenzoate + All-trans-Octaprenyl diphosphate -> 3-Octaprenyl-4-hydroxybenzoate + Diphosphate in the cytosol. Hydroxybenzoate octaprenyltransferase (EC 2.5.1.39), encoded by WP_014412411.1.
- 3-Octaprenyl-4-hydroxybenzoate + H+ -> 2-Octaprenylphenol + CO2 in the cytosol. Octaprenyl-hydroxybenzoate decarboxylase (EC 4.1.1.98), encoded by WP_014412233.1 or WP_014412636.1 or (WP_014412233.1 and WP_014412636.1).
- 2-Octaprenylphenol + 0.5 O2 -> 2-Octaprenyl-6-hydroxyphenol in the cytosol. 2-Octaprenylphenol hydroxylase, encoded by WP_014412424.1.
- Farnesyl diphosphate + 8 Isopentenyl diphosphate -> 8 Diphosphate + Undecaprenyl diphosphate in the cytosol. Undecaprenyl diphosphate synthase (EC 2.5.1, 2.5.1.31, 2.5.1.), encoded by WP_014412796.1.
- Isopentenyl diphosphate <-> Dimethylallyl diphosphate in the cytosol. Isopentenyl-diphosphate D-isomerase (EC 5.3.3.2), encoded by WP_014412689.1.
- Flavin adenine dinucleotide oxidized + H+ + Nicotinamide adenine dinucleotide - reduced -> Flavin adenine dinucleotide reduced + Nicotinamide adenine dinucleotide in the cytosol. FAD reductase (EC 1.5.1.45), encoded by WP_014413169.1.
- ATP + GDP -> AMP + H+ + Guanosine 3',5'-bis(diphosphate) in the cytosol. GDP diphosphokinase (EC 2.7.6.5), encoded by WP_014412382.1 or WP_014412489.1 or WP_014412939.1.
- H2O + Guanosine 3',5'-bis(diphosphate) -> GDP + Diphosphate in the cytosol. Guanosine-3',5'-bis(diphosphate) 3'-diphosphatase (EC 3.1.7.2), encoded by WP_014412939.1.
- Oxidized glutathione + H+ + Nicotinamide adenine dinucleotide phosphate - reduced <-> 2 Reduced glutathione + Nicotinamide adenine dinucleotide phosphate in the cytosol. Glutathione oxidoreductase (EC 1.8.1.7), no gene assigned.
- GTP + H2O -> 2-Amino-4-hydroxy-6-(erythro-1,2,3-trihydroxypropyl)dihydropteridine triphosphate + Formate + H+ in the cytosol. GTP cyclohydrolase I (EC 3.5.4.16), encoded by WP_014412853.1.
- 2-Amino-4-hydroxy-6-(erythro-1,2,3-trihydroxypropyl)dihydropteridine triphosphate + H2O -> Dihydroneopterin monophosphate + H+ + Diphosphate in the cytosol. Dihydroneopterin triphosphate pyrophosphatase (EC 3.6.1.67), encoded by WP_014413040.1.
- Dihydroneopterin monophosphate + H2O -> Dihydroneopterin + Phosphate in the cytosol. Dihydroneopterin monophosphate dephosphorylase (EC 3.6.1.-), encoded by WP_014412855.1 or WP_014413040.1.
- ATP + GTP -> AMP + Guanosine 3'-diphosphate 5'-triphosphate + H+ in the cytosol. GTP diphosphokinase (EC 2.7.6.5), encoded by WP_014412382.1 or WP_014412489.1 or WP_014412939.1.
- Guanosine 3'-diphosphate 5'-triphosphate + H2O -> GTP + Diphosphate in the cytosol. Guanosine 3'-diphosphate 5'-triphosphate 3'-diphosphatase (EC 3.1.7.2), encoded by WP_014412939.1.
- Guanosine 3'-diphosphate 5'-triphosphate + H2O -> H+ + Phosphate + Guanosine 3',5'-bis(diphosphate) in the cytosol. Guanosine-5'-triphosphate,3'-diphosphate diphosphatase (EC 3.6.1.40), encoded by WP_014412971.1.
- H+ + 1-hydroxy-2-methyl-2-(E)-butenyl 4-diphosphate + Nicotinamide adenine dinucleotide - reduced -> H2O + Isopentenyl diphosphate + Nicotinamide adenine dinucleotide in the cytosol. 1-hydroxy-2-methyl-2-(E)-butenyl 4-diphosphate reductase (ipdp) (EC 1.17.1.2), encoded by WP_014412694.1.
- H+ + Octanoyl-ACP (n-C8:0ACP) -> Acyl carrier protein + Octanoate (protein bound) in the cytosol. Lipoyl(octanoyl) transferase, encoded by WP_014412155.1.
- [4Fe-4S] iron-sulfur cluster + 2 S-Adenosyl-L-methionine + H+ + Nicotinamide adenine dinucleotide + Octanoate (protein bound) -> [2Fe-2S] iron-sulfur cluster + 2 5'-Deoxyadenosine + 2 Fe2+ + Lipoate (protein bound) + 2 L-Methionine + Nicotinamide adenine dinucleotide - reduced in the cytosol. Lipoate synthase, encoded by WP_014412340.1.
- [2Fe-2S] iron-sulfur cluster + S-Adenosyl-L-methionine + Dethiobiotin -> [2Fe-1S] desulfurated iron-sulfur cluster + Biotin + 5'-Deoxyadenosine + H+ + L-Methionine in the cytosol. Biotin synthase, no gene assigned.
- [2Fe-1S] desulfurated iron-sulfur cluster + IscS with bound sulfur + IscU scaffold protein -> 4 H+ + IscS sulfur acceptor protein + IscU with bound [2Fe-2S] cluster in the cytosol. ISC [2Fe-2S] regeneration, encoded by WP_014412645.1 and WP_014412646.1.
- L-Cysteine + IscS sulfur acceptor protein -> L-Alanine + IscS with bound sulfur in the cytosol. ISC Cysteine desulfuration, encoded by WP_014412644.1 or WP_014412645.1.
- L-Alanine + Pyridoxal 5'-phosphate -> Pyridoxamine 5'-phosphate + Pyruvate in the cytosol. Alanine transaminase, encoded by WP_014412341.1.
- H2O + O2 + Pyridoxamine 5'-phosphate -> Hydrogen peroxide + Ammonium + Pyridoxal 5'-phosphate in the cytosol. Pyridoxamine 5'-phosphate oxidase (EC 1.4.3.5), no gene assigned.
- D-Alanine + Pyridoxal 5'-phosphate -> Pyridoxamine 5'-phosphate + Pyruvate in the cytosol. D-alanine transaminase, encoded by WP_014412341.1.
- Flavin adenine dinucleotide reduced + 2 Fe2+ + 2 IscS with bound sulfur + IscU with bound [2Fe-2S] cluster -> Flavin adenine dinucleotide oxidized + 6 H+ + 2 IscS sulfur acceptor protein + IscU with two bound [2Fe-2S] clusters in the cytosol. ISC [2Fe-2S] Synthesis II, encoded by WP_014412645.1 and WP_014412646.1 and WP_014412927.1.
- Flavin adenine dinucleotide reduced + 2 H+ + IscU with two bound [2Fe-2S] clusters -> Flavin adenine dinucleotide oxidized + IscU with bound [4Fe-4S] cluster in the cytosol. ISC [4Fe-4S] Reduction, encoded by WP_014412646.1.
- 4 H+ + IscU with bound [4Fe-4S] cluster -> [4Fe-4S] iron-sulfur cluster + IscU scaffold protein in the cytosol. ISC [4Fe-4S] Transfer, encoded by WP_014412646.1 and WP_014412647.1.
- 4 H+ + IscU with bound [2Fe-2S] cluster -> [2Fe-2S] iron-sulfur cluster + IscU scaffold protein in the cytosol. ISC [2Fe-2S] Transfer, encoded by WP_014412646.1 and WP_014412647.1.
- 5'-Deoxyadenosine + H2O -> 5'-deoxyribose + Adenine in the cytosol. 5'-deoxyadenosine nuclosidase, no gene assigned.
- Fe2+ + Protoporphyrin -> 2 H+ + Protoheme in the cytosol. Ferrochelatase (EC 4.99.1.1), encoded by WP_014412143.1.
- H2O + Nicotinamide adenine dinucleotide -> AMP + 2 H+ + NMN in the cytosol. NAD diphosphatase (EC 3.6.1.9), encoded by WP_014412369.1.
- ATP + H+ + NMN -> Nicotinamide adenine dinucleotide + Diphosphate in the cytosol. Nicotinamide-nucleotide adenylyltransferase (EC 2.7.7.18), no gene assigned.
- ATP + Nicotinamide adenine dinucleotide -> ADP + H+ + Nicotinamide adenine dinucleotide phosphate in the cytosol. NAD kinase (EC 2.7.1.23), encoded by WP_014412779.1.
- O-Succinylbenzoyl-CoA -> Coenzyme A + 1,4-Dihydroxy-2-naphthoate in the cytosol. Naphthoate synthase (EC 4.1.3.36), no gene assigned.
- ATP + Riboflavin -> ADP + FMN + H+ in the cytosol. Riboflavin kinase (EC 2.7.1.26), no gene assigned.
- ATP + FMN + H+ -> Flavin adenine dinucleotide oxidized + Diphosphate in the cytosol. FMN adenylyltransferase (EC 2.7.7.2), no gene assigned.
- ATP + N Ribosylnicotinamide C11H15N2O5 -> ADP + H+ + NMN in the cytosol. Ribosylnicotinamide kinase (EC 2.7.1.22), no gene assigned.
- ATP + Thiamin -> ADP + H+ + Thiamin monophosphate in the cytosol. Thiamine kinase (EC 2.7.1.89), no gene assigned.
- ATP + Thiamin monophosphate -> ADP + Thiamine diphosphate in the cytosol. Thiamine-phosphate kinase (EC 2.7.4.16), no gene assigned.
- Coproporphyrinogen III + 2 H+ + O2 -> 2 CO2 + 2 H2O + Protoporphyrinogen IX in the cytosol. Coproporphyrinogen oxidase (O2 required) (EC 1.3.3.3), encoded by WP_014412146.1 or WP_037197248.1.
- 1.5 O2 + Protoporphyrinogen IX -> 3 H2O + Protoporphyrin in the cytosol. Protoporphyrinogen oxidase (aerobic) (EC 1.3.3.4), encoded by WP_014412144.1.
- 2 S-Adenosyl-L-methionine + Coproporphyrinogen III -> 2 CO2 + 2 5'-Deoxyadenosine + 2 L-Methionine + Protoporphyrinogen IX in the cytosol. Oxygen Independent coproporphyrinogen-III oxidase (EC 1.3.99.22), encoded by WP_037197248.1.
- L-Glutamate 1-semialdehyde <-> 5-Amino-4-oxopentanoate in the cytosol. Glutamate-1-semialdehyde aminotransferase (EC 5.4.3.8), no gene assigned.
- 2 5-Amino-4-oxopentanoate -> H+ + 2 H2O + Porphobilinogen in the cytosol. Porphobilinogen synthase (EC 4.2.1.24), encoded by WP_014412638.1.
- H2O + 4 Porphobilinogen -> Hydroxymethylbilane + 4 Ammonium in the cytosol. Hydroxymethylbilane synthase (EC 4.3.1.8), encoded by WP_014412668.1.
- Hydroxymethylbilane -> H2O + Uroporphyrinogen III in the cytosol. Uroporphyrinogen-III synthase (EC 4.2.1.75), no gene assigned.
- 4 H+ + Uroporphyrinogen III -> 4 CO2 + Coproporphyrinogen III in the cytosol. Uroporphyrinogen decarboxylase (uroporphyrinogen III) (EC 4.1.1.37), encoded by WP_014412142.1.
- L-Glutamyl-tRNA(Glu) + H+ + Nicotinamide adenine dinucleotide phosphate - reduced -> L-Glutamate 1-semialdehyde + Nicotinamide adenine dinucleotide phosphate + TRNA (Glu) in the cytosol. Glutamyl-tRNA reductase (EC 1.2.1.70), no gene assigned.
- ATP + L-Glutamate + TRNA (Glu) -> AMP + L-Glutamyl-tRNA(Glu) + Diphosphate in the cytosol. Glutamyl-tRNA synthetase (EC 6.1.1.24), encoded by WP_014412494.1 or WP_014412924.1.

Genes: WP_014412928.1, WP_014412341.1, WP_014412146.1, WP_037197248.1, WP_014412718.1, WP_014412651.1, WP_014412694.1, WP_014412855.1, WP_014413040.1, WP_014413169.1, WP_014412143.1, WP_014412382.1, WP_014412489.1, WP_014412939.1, WP_014412494.1, WP_014412924.1, WP_014412853.1, WP_014412971.1, WP_014412411.1, WP_014412899.1, WP_014412668.1, WP_014412645.1, WP_014412646.1, WP_014412927.1, WP_014412647.1, WP_014412644.1, WP_014412689.1, WP_014412155.1, WP_014412340.1, WP_014412369.1, WP_014412779.1, WP_014412233.1, WP_014412636.1, WP_014412424.1, WP_014412638.1, WP_014412144.1, WP_014412796.1, WP_014412142.1